Subunit: SLK
Organism: Homo sapiens

Predicted complexes listed under this subunit:
- STK10, C8orf76, ZCWPW1, SLK, ZIM2 [hu.MAP3]